Glycerophospholipid metabolism in Nitrincola tapanii

Class: Membrane lipid metabolism. Proteins placed by automatic annotation (unreviewed entries).

Member: glycerol-3-phosphate dehydrogenase [NAD(P)(+)] (EC 1.1.1.94); glycerol-3-phosphate dehydrogenase (NAD(+)) (EC 1.1.1.8). Genes: gpsA (E1H14_03890, A0A5A9W6K4)
  sn-glycerol 3-phosphate + NAD(+) = dihydroxyacetone phosphate + NADH + H(+) [RHEA:11092]
  sn-glycerol 3-phosphate + NADP(+) = dihydroxyacetone phosphate + NADPH + H(+) [RHEA:11096]
